Clusters of the STRING functional association network
Organism: Halohasta litchfieldiae

Phosphate ion transport, and Phosphonate and phosphinate metabolism: SEI53971.1, pstB, SEI52927.1, SEI61153.1, SEI61172.1, SEI61200.1, SEI61213.1, pstB-2, SEI80655.1, SEI80675.1, pstB-3, SEI80712.1, SEI80733.1, SEI80752.1, SEI80775.1, SEI80797.1, SEJ23094.1, SEJ23113.1, SEJ23130.1, SEJ23144.1, SEJ23163.1, SEJ23183.1, SEJ23203.1, SEJ23217.1, SEJ23230.1, SEJ23248.1, phnC, SEJ23278.1, SEJ23296.1, SEJ23308.1
Phosphate ion transport: SEI53971.1, pstB, SEI52927.1, SEI61153.1, SEI61172.1, SEI61200.1, SEI61213.1, pstB-2, SEI80655.1, SEI80675.1, pstB-3, SEI80712.1, SEI80733.1, SEI80752.1
Preribosome, and RIO kinase: SEI65774.1, tmcA, SEI90136.1, SEI94803.1, SEJ13656.1, SEJ13685.1
Phosphate ion transmembrane transport, and Phosphate ABC transporter, permease protein PstC: SEI61153.1, SEI61172.1, SEI61200.1, pstB-2, pstB-3, SEI80712.1, SEI80733.1, SEI80752.1
Phosphonate and phosphinate metabolism, and Organic phosphonate transport: SEJ23094.1, SEJ23113.1, SEJ23130.1, SEJ23144.1, SEJ23163.1, SEJ23183.1, SEJ23203.1, SEJ23217.1, SEJ23230.1, SEJ23248.1, phnC, SEJ23278.1, SEJ23296.1
Phosphonate and phosphinate metabolism: SEJ23130.1, SEJ23144.1, SEJ23183.1, SEJ23203.1, SEJ23217.1, SEJ23230.1
Mixed, incl. Organic phosphonate transport, and Luciferase family oxidoreductase, group 1: SEJ04207.1, SEJ04230.1, SEJ04244.1, SEJ04261.1, SEJ04296.1, SEJ04313.1
Mixed, incl. Porphyrin and chlorophyll metabolism, and Periplasmic binding protein: SEI47886.1, SEI47913.1, SEI47925.1, SEI47938.1, SEI47954.1, SEI47960.1, SEI47974.1, SEI47982.1, hemL, SEI48459.1, SEI48468.1, SEI48484.1, SEI57539.1, SEI61508.1, cobQ, SEI67854.1, SEI67869.1, SEI67892.1, SEI67904.1, SEI67927.1, SEI67948.1, SEI67967.1, SEI67990.1, SEI68008.1, SEI68030.1, SEI68045.1, SEI68067.1, SEI68091.1, SEI68110.1, SEI68124.1, SEI68147.1, SEI68194.1, SEI68214.1, SEI68550.1, SEI76315.1, SEI76335.1, SEI76353.1, SEI76670.1, SEI76744.1, SEI76757.1, SEI83199.1, SEI83230.1, SEI83262.1, SEI83289.1, cbiA, SEI87570.1, cobD, cobS, SEI87626.1, SEI87643.1, SEI99057.1, SEJ00758.1, SEJ14181.1, hemA, SEJ20095.1, SEJ20121.1, SEJ20148.1, SEJ20166.1, SEJ20182.1, SEJ20204.1
Mixed, incl. Porphyrin and chlorophyll metabolism, and Periplasmic binding protein: SEI47886.1, SEI47913.1, SEI47925.1, SEI47938.1, SEI47954.1, SEI47960.1, SEI47974.1, SEI47982.1, hemL, SEI48459.1, SEI48468.1, SEI48484.1, SEI57539.1, SEI61508.1, cobQ, SEI67854.1, SEI67869.1, SEI67892.1, SEI67904.1, SEI67927.1, SEI67948.1, SEI67967.1, SEI67990.1, SEI68008.1, SEI68030.1, SEI68045.1, SEI68067.1, SEI68091.1, SEI68110.1, SEI68124.1, SEI68147.1, SEI68194.1, SEI68214.1, SEI68550.1, SEI76315.1, SEI76335.1, SEI76353.1, SEI76670.1, SEI76744.1, SEI76757.1, SEI83199.1, SEI83230.1, SEI83262.1, SEI83289.1, cbiA, SEI87570.1, cobD, cobS, SEI87626.1, SEI87643.1, SEI99057.1, SEJ00758.1, SEJ14181.1, hemA
Porphyrin and chlorophyll metabolism, and CbiX: hemL, SEI48459.1, SEI48468.1, SEI48484.1, SEI57539.1, SEI61508.1, cobQ, SEI67854.1, SEI67869.1, SEI67892.1, SEI67904.1, SEI67927.1, SEI67948.1, SEI67967.1, SEI67990.1, SEI68008.1, SEI68030.1, SEI68045.1, SEI68067.1, SEI68091.1, SEI68110.1, SEI68124.1, SEI68147.1, SEI68194.1, SEI68214.1, SEI76315.1, SEI76335.1, SEI76353.1, SEI83199.1, SEI83230.1, SEI83262.1, SEI83289.1, cbiA, SEI87570.1, cobD, cobS, SEI87626.1, SEI87643.1, SEI99057.1, SEJ00758.1, SEJ14181.1, hemA
Porphyrin and chlorophyll metabolism: hemL, SEI48459.1, SEI48468.1, SEI48484.1, SEI57539.1, SEI61508.1, cobQ, SEI67948.1, SEI67967.1, SEI67990.1, SEI68008.1, SEI68030.1, SEI68045.1, SEI83199.1, SEI83230.1, SEI83262.1, SEI83289.1, cbiA, SEI87570.1, cobD, cobS, SEI87626.1, SEI87643.1, SEI99057.1, SEJ00758.1, SEJ14181.1, hemA
Cobalamin metabolic process: SEI57539.1, SEI61508.1, cobQ, SEI67948.1, SEI67967.1, SEI67990.1, SEI68008.1, SEI68030.1, SEI68045.1, SEI83199.1, SEI83230.1, SEI83262.1, SEI83289.1, cbiA, SEI87570.1, cobD, cobS, SEI87626.1, SEI87643.1, SEJ00758.1
Cobalamin metabolic process: SEI67948.1, SEI67967.1, SEI67990.1, SEI68008.1, SEI68030.1, SEI68045.1, SEI83199.1, SEI83230.1, SEI83262.1, SEI83289.1, cbiA
Tetrapyrrole methylase: SEI67948.1, SEI67967.1, SEI67990.1, SEI68008.1, SEI68030.1
Threonine-phosphate decarboxylase activity, and Cobalamin biosynthesis: SEI87570.1, cobD, cobS, SEI87626.1, SEI87643.1
Protoporphyrinogen IX metabolic process: hemL, SEI48459.1, SEI48484.1, SEI99057.1, hemA
Mostly uncharacterized, incl. CbiX, and Isochorismatase-like: SEI67854.1, SEI67869.1, SEI67892.1, SEI67904.1, SEI67927.1, SEI68067.1, SEI68091.1, SEI68110.1, SEI68124.1, SEI68147.1, SEI68194.1, SEI68214.1
Mixed, incl. Isochorismatase-like, and YegP-like superfamily: SEI68091.1, SEI68110.1, SEI68124.1, SEI68147.1, SEI68194.1, SEI68214.1
Mixed, incl. CbiX, and Homing endonuclease: SEI67854.1, SEI67869.1, SEI67892.1, SEI67904.1, SEI67927.1
Mixed, incl. Periplasmic binding protein, and ABC transporter, permease protein, BtuC-like: SEI47886.1, SEI47913.1, SEI47925.1, SEI47938.1, SEI47954.1, SEI47960.1, SEI47974.1, SEI47982.1, SEI68550.1, SEI76670.1, SEI76744.1, SEI76757.1
Mixed, incl. Periplasmic binding protein, and Amphi-Trp domain: SEI47886.1, SEI47913.1, SEI47925.1, SEI47938.1, SEI47974.1, SEI47982.1
ABC transporter, permease protein, BtuC-like, and Periplasmic binding protein: SEI47954.1, SEI47960.1, SEI68550.1, SEI76670.1, SEI76744.1, SEI76757.1
Mixed, incl. Amide transport, and Cobalt transport protein: SEJ20095.1, SEJ20121.1, SEJ20148.1, SEJ20166.1, SEJ20182.1, SEJ20204.1
Amino acid transport, and Nickel cation binding: SEI55424.1, SEI55444.1, SEI55452.1, SEI55475.1, SEI55498.1, ureB, SEI89657.1, SEI89680.1, SEI89702.1, SEI89722.1, SEI89746.1, SEI89769.1, SEI89791.1, SEI89808.1, SEI89831.1, SEI89844.1, SEI89508.1, SEI89537.1, ureD, ureG, ureA, ureC, SEJ05796.1, SEJ19709.1, SEJ19734.1, SEJ19757.1, SEJ19774.1, SEJ19797.1, SEJ19819.1, SEJ19835.1
Amino acid transport: SEI55424.1, SEI55444.1, SEI55452.1, SEI55475.1, SEI55498.1, SEI89769.1, SEI89791.1, SEI89808.1, SEI89831.1, SEI89844.1, SEJ05796.1, SEJ19709.1, SEJ19734.1, SEJ19757.1, SEJ19774.1, SEJ19797.1
Amino acid transport: SEI55424.1, SEI55444.1, SEI55452.1, SEI55475.1, SEI55498.1, SEI89831.1, SEJ19709.1, SEJ19734.1, SEJ19757.1, SEJ19774.1, SEJ19797.1
Amino acid transport: SEJ19709.1, SEJ19734.1, SEJ19757.1, SEJ19774.1, SEJ19797.1
Urea ABC transporter, substrate-binding protein, and ABC transporter, permease: SEI89769.1, SEI89791.1, SEI89808.1, SEI89844.1, SEJ05796.1
Nickel cation binding, and Transition metal ion transport: ureB, SEI89657.1, SEI89680.1, SEI89702.1, SEI89722.1, SEI89746.1, SEI89508.1, SEI89537.1, ureD, ureG, ureA, ureC
Nickel cation binding: ureB, SEI89508.1, ureD, ureG, ureA, ureC
Transition metal ion transport: SEI89657.1, SEI89680.1, SEI89702.1, SEI89722.1, SEI89746.1
Mixed, incl. Universal stress protein A family, and CBS domain: SEI52971.1, SEI63010.1, SEI62050.1, SEI79193.1, SEI79723.1, SEI79745.1, SEI84643.1, SEI84665.1, SEI84694.1, SEI84707.1, SEI84738.1, SEI84754.1, SEI84778.1, SEI87253.1, SEI90851.1, SEI90977.1, SEI91049.1, SEI91108.1, SEI99277.1, SEI99319.1, SEI99333.1, SEI99347.1, SEI99417.1, SEJ11397.1, SEJ15799.1, SEJ15815.1, SEJ15781.1, SEJ18762.1, SEJ28282.1
Universal stress protein A family, and TRAM domain: SEI52971.1, SEI62050.1, SEI79723.1, SEI79745.1, SEI87253.1, SEI90851.1, SEI90977.1, SEI91049.1, SEI91108.1, SEJ11397.1, SEJ15799.1, SEJ15815.1, SEJ15781.1, SEJ18762.1, SEJ28282.1
Universal stress protein A family: SEI52971.1, SEI62050.1, SEI87253.1, SEI90851.1, SEI90977.1, SEJ11397.1, SEJ28282.1
Transcription, DNA-templated, and ERCC3/RAD25/XPB helicase, C-terminal domain: tfb, tbp, SEI47663.1, SEI54135.1, rad25, SEI58887.1, SEI62532.1, tfb-2, SEI66156.1, tfe, tfb-3, spt5, SEI88644.1, nusA, rpoA2, SEI89942.1, SEI89965.1, SEI89985.1, rpoH, SEI90637.1, SEI90658.1, tfb-4, rpoD, rpoN, SEI93622.1, tbp-2, SEJ06907.1, SEJ06925.1, tbp-3, tfb-6, rpoL, tfb-7, tbp-4, tfb-8, tbp-5
Mixed, incl. CBS domain, and O-acyltransferase activity: SEI63010.1, SEI79193.1, SEI84643.1, SEI84665.1, SEI84694.1, SEI84707.1, SEI84738.1, SEI84754.1, SEI84778.1, SEI99319.1, SEI99417.1
Mixed, incl. O-acyltransferase activity, and SHOCT domain: SEI84643.1, SEI84665.1, SEI84694.1, SEI84738.1, SEI84754.1, SEI84778.1
CBS domain: SEI63010.1, SEI79193.1, SEI84707.1, SEI99319.1, SEI99417.1
Transcription, DNA-templated: tfb, tbp, SEI47663.1, rad25, SEI58887.1, SEI62532.1, tfb-2, SEI66156.1, tfe, tfb-3, spt5, SEI88644.1, nusA, rpoA2, SEI89942.1, SEI89965.1, SEI89985.1, rpoH, tfb-4, rpoD, rpoN, SEI93622.1, tbp-2, tbp-3, tfb-6, rpoL, tbp-4, tfb-8, tbp-5
Mixed, incl. Transposition, and N-6 DNA Methylase: SEI55600.1, SEI55606.1, SEI55632.1, SEI60131.1, SEI72644.1, SEI72658.1, SEI72682.1, SEI72700.1, SEI72722.1, SEI86737.1, SEI86755.1, SEI86773.1, SEI86793.1, SEI97539.1, SEJ02873.1, SEJ02915.1, SEJ02947.1, SEJ16159.1, SEJ16174.1, SEJ16193.1, SEJ21911.1, SEJ21957.1, SEJ21976.1, SEJ21987.1, SEJ22009.1, SEJ22032.1, SEJ25341.1, SEJ25361.1, SEJ29290.1, SEJ29306.1, SEJ29320.1, SEJ31046.1, SEJ34029.1, SEJ39149.1
